# PTH2R
Organism: Equus caballus

Ligands in cell-cell communication lists:
1. PTH (Parathyroid hormone): listed by ConnectomeDB2025; inferred from the human pair; PMID 7797535, 9482662
2. PTH2: listed by ConnectomeDB2025; inferred from the human pair; PMID 10854439, 11159842, 11602681
3. PTHLH (Parathyroid hormone-related protein (Fragment)): listed by ConnectomeDB2025; inferred from the human pair; PMID 8702701